Organism: Parasedimentitalea marina. Proteins placed by automatic annotation (unreviewed entries).

Member: phosphatidylglycerol--prolipoprotein diacylglyceryl transferase (EC 2.5.1.145). Genes: lgt (EBB79_15860, A0A3T0N5A3)
  L-cysteinyl-[prolipoprotein] + a 1,2-diacyl-sn-glycero-3-phospho-(1'-sn-glycerol) = an S-1,2-diacyl-sn-glyceryl-L-cysteinyl-[prolipoprotein] + sn-glycerol 1-phosphate + H(+) [RHEA:56712]

Pathway: lipoprotein biosynthesis (diacylglyceryl transfer) (protein modification) in Parasedimentitalea marina.
